Pathway: RNA degradation - Polynucleobacter wuianus
KEGG pathway pwu03018
Organism: Polynucleobacter wuianus (Prokaryotes > Bacteria > Betaproteobacteria > Polynucleobacter)
Projected from a reference pathway through KEGG orthologs, so not all of it need apply to this organism.
Class: Genetic Information Processing > Folding, sorting and degradation

Genes:
  A8O14_01080: RNA pyrophosphohydrolase [K08311; EC 3.6.1.-]
  A8O14_01975: ribonuclease G [K08300; EC 3.1.26.12]
  A8O14_05300: phosphopyruvate hydratase [K01689; EC 4.2.1.11]
  A8O14_04710: polyribonucleotide nucleotidyltransferase [K00962; EC 2.7.7.8]
  A8O14_03470: ATP-dependent RNA helicase RhlE [K11927; EC 5.6.2.7]
  A8O14_07420: ATP-dependent RNA helicase [K11927; EC 5.6.2.7]
  A8O14_04035: ribonuclease R [K12573; EC 3.1.13.1]
  A8O14_03615: transcription termination factor Rho [K03628]
  A8O14_09825: molecular chaperone DnaK [K04043]
  A8O14_09985: chaperonin GroL [K04077; EC 5.6.1.7]
  A8O14_03960: RNA chaperone Hfq [K03666]
  A8O14_05020: polyphosphate kinase 2 [K22468; EC 2.7.4.34]
  A8O14_05100: polyphosphate kinase 2 [K22468; EC 2.7.4.34]
  A8O14_09805: poly(A) polymerase [K00970; EC 2.7.7.19]
